# Coenzyme metabolism > chlorophyll metabolism > chlorophyll catabolism > chlorophyll b reductase complex > component NYC1

Organism: Olea europaea
Source: MapMan bin assignment (PLAZA 5.0)

Genes assigned to this bin (1):
- Oeu058080.1

Identifier: 7.13.2.4.1
Parent bin: Coenzyme metabolism > chlorophyll metabolism > chlorophyll catabolism > chlorophyll b reductase complex
